Pathway: Novobiocin biosynthesis - Pseudoalteromonas marina
KEGG pathway pmaa00401
Organism: Pseudoalteromonas marina (Prokaryotes > Bacteria > other Gammaproteobacteria > Pseudoalteromonas)
Genes are placed on KEGG's reference pathway by orthology. The organism may not use every step.
Class: Metabolism > Biosynthesis of other secondary metabolites

## Reactions
- L-Tyrosine <=> 3-(4-Hydroxyphenyl)pyruvate. L-Tyrosine + 2-Oxoglutarate <=> 3-(4-Hydroxyphenyl)pyruvate + L-Glutamate (R00734, EC 2.6.1.1). Catalysed by aspartate aminotransferase: CPA52_11315.
- Prephenate => 3-(4-Hydroxyphenyl)pyruvate. Prephenate + NAD+ <=> 3-(4-Hydroxyphenyl)pyruvate + CO2 + NADH + H+ (R01728, EC 1.3.1.12). Catalysed by chorismate mutase / prephenate dehydrogenase: CPA52_11350.
